A KEGG organism pathway
Organism: Desulfomicrobium orale (Prokaryotes > Bacteria > Thermodesulfobacteriota > Desulfomicrobium)
The steps and any description are KEGG's general ones. This genome's genes are matched to them by orthology.

## Reactions
Succinate semialdehyde => Succinate. Succinate semialdehyde + NAD+ + H2O <=> Succinate + NADH + H+ (R00713, EC 1.2.1.16). Catalysed by succinate-semialdehyde dehydrogenase / glutarate-semialdehyde dehydrogenase: gabD (AXF15_13005).
Succinate semialdehyde => Succinate. Succinate semialdehyde + NADP+ + H2O <=> Succinate + NADPH + H+ (R00714, EC 1.2.1.16, 1.2.1.79). Catalysed by succinate-semialdehyde dehydrogenase / glutarate-semialdehyde dehydrogenase: gabD.
Acetone <=> Propan-2-ol. Acetone + NADPH + H+ <=> Propan-2-ol + NADP+ (R01550, EC 1.1.1.80). Catalysed by isopropanol dehydrogenase (NADP+): AXF15_06605.
Succinate <=> Fumarate. Quinone + Succinate <=> Hydroquinone + Fumarate (R02164, EC 1.3.5.1). Catalysed by succinate dehydrogenase flavoprotein subunit: AXF15_04080; succinate dehydrogenase iron-sulfur subunit: frdB (AXF15_04085); succinate dehydrogenase subunit C: AXF15_04075.
Pyruvate => (S)-2-Acetolactate. (S)-2-Acetolactate + CO2 <=> 2 Pyruvate (R00226, EC 2.2.1.6). Catalysed by acetolactate synthase I/II/III large subunit: AXF15_11320; acetolactate synthase I/III small subunit: AXF15_11315.
Pyruvate => Acetyl-CoA. 2 Reduced ferredoxin + Acetyl-CoA + CO2 + 2 H+ <=> 2 Oxidized ferredoxin + Pyruvate + CoA (R01196, EC 1.2.7.1, 1.2.7.11). Catalysed by 2-oxoglutarate/2-oxoacid ferredoxin oxidoreductase subunit alpha: AXF15_04460; 2-oxoglutarate/2-oxoacid ferredoxin oxidoreductase subunit beta: AXF15_04465; pyruvate-ferredoxin/flavodoxin oxidoreductase: AXF15_11095.
Butanal => Butanoyl-CoA. Butanal + CoA + NAD+ <=> Butanoyl-CoA + NADH + H+ (R01172, EC 1.2.1.10). Catalysed by acetaldehyde dehydrogenase / alcohol dehydrogenase: AXF15_07760.
Crotonoyl-CoA => Butanoyl-CoA. Butanoyl-CoA + NADP+ <=> Crotonoyl-CoA + NADPH + H+ (R09738, EC 1.3.1.86). Catalysed by crotonyl-CoA reductase: AXF15_01755.

This pathway is Butanoate metabolism - Desulfomicrobium orale.
KEGG pathway doa00650
Class: Metabolism > Carbohydrate metabolism
